Organism: Saprolegnia diclina VS20. Proteins placed by automatic annotation (unreviewed entries).

Sub-pathway: selenocysteinyl-tRNA(Sec) from L-seryl-tRNA(Sec) (archaeal/eukaryal route)
Step 2 of 2: O-phospho-L-seryl-tRNA(Sec):L-selenocysteinyl-tRNA synthase (EC 2.9.1.2). Genes: SDRG_09297 (T0Q624)
  O-phospho-L-seryl-tRNA(Sec) + selenophosphate + H2O = L-selenocysteinyl-tRNA(Sec) + 2 phosphate [RHEA:25041]

Pathway: selenocysteinyl-tRNA(Sec) biosynthesis (aminoacyl-trna biosynthesis) in Saprolegnia diclina VS20.
